UMP biosynthesis via de novo pathway in Rheinheimera mesophila

Class: Pyrimidine metabolism. Proteins placed by automatic annotation (unreviewed entries).

Sub-pathway: (S)-dihydroorotate from bicarbonate
Step 1 of 3: carbamoyl-phosphate synthase (glutamine-hydrolyzing) (EC 6.3.5.5); glutaminase (EC 3.5.1.2). Genes: carA (EIK76_13050, A0A3P3QDU4)
  hydrogencarbonate + L-glutamine + 2 ATP + H2O = carbamoyl phosphate + L-glutamate + 2 ADP + phosphate + 2 H(+) [RHEA:18633]
  L-glutamine + H2O = L-glutamate + NH4(+) [RHEA:15889]
Step 1 of 3: carbamoyl-phosphate synthase (glutamine-hydrolyzing) (EC 6.3.5.5); carbamoyl-phosphate synthase (ammonia) (EC 6.3.4.16). Genes: carB (EIK76_13055, A0A3P3QE64)
  hydrogencarbonate + L-glutamine + 2 ATP + H2O = carbamoyl phosphate + L-glutamate + 2 ADP + phosphate + 2 H(+) [RHEA:18633]
  hydrogencarbonate + NH4(+) + 2 ATP = carbamoyl phosphate + 2 ADP + phosphate + 2 H(+) [RHEA:18029]
Step 2 of 3: aspartate carbamoyltransferase (EC 2.1.3.2). Genes: EIK76_06330 (A0A3P3QTG6)
  carbamoyl phosphate + L-aspartate = N-carbamoyl-L-aspartate + phosphate + H(+) [RHEA:20013]
Step 3 of 3: dihydroorotase (EC 3.5.2.3). Genes: pyrC (EIK76_10570, A0A3P3QLV0)
  (S)-dihydroorotate + H2O = N-carbamoyl-L-aspartate + H(+) [RHEA:24296]

Sub-pathway: orotate from (S)-dihydroorotate (quinone route)
Step 1 of 1: dihydroorotate dehydrogenase (quinone) (EC 1.3.5.2). Genes: pyrD (EIK76_00615, A0A3P3QN04)
  (S)-dihydroorotate + a quinone = orotate + a quinol [RHEA:30187]

Sub-pathway: UMP from orotate
Step 1 of 2: orotate phosphoribosyltransferase (EC 2.4.2.10). Genes: pyrE (EIK76_08020, A0A3P3QRZ9)
  orotidine 5'-phosphate + diphosphate = orotate + 5-phospho-alpha-D-ribose 1-diphosphate [RHEA:10380]
Step 2 of 2: orotidine-5'-phosphate decarboxylase (EC 4.1.1.23). Genes: pyrF (EIK76_01345, A0A3P3QQM2)
  orotidine 5'-phosphate + H(+) = UMP + CO2 [RHEA:11596]
